Organism: Paraphoma chrysanthemicola. Proteins placed by automatic annotation (unreviewed entries).

Member: enoyl-CoA hydratase 2 (EC 4.2.1.119); (3R)-hydroxyacyl-CoA dehydrogenase (EC 1.1.1.n12). Genes: FB567DRAFT_455770 (A0A8K0VSM2)
  a (3R)-3-hydroxyacyl-CoA = a (2E)-enoyl-CoA + H2O [RHEA:26526]
  a (3R)-3-hydroxyacyl-CoA + NAD(+) = a 3-oxoacyl-CoA + NADH + H(+) [RHEA:32711]
Other members. Genes: FB567DRAFT_514936 (A0A8K0W3Z9)

Pathway: fatty acid beta-oxidation (lipid metabolism) in Paraphoma chrysanthemicola.
